Pathway: Glycine, serine and threonine metabolism - Nocardioides dokdonensis
KEGG pathway ndk00260
Organism: Nocardioides dokdonensis (Prokaryotes > Bacteria > Actinomycetota > Nocardioides)
Projected from a reference pathway through KEGG orthologs, so not all of it need apply to this organism.
Class: Metabolism > Amino acid metabolism

[Threonine biosynthesis, aspartate => homoserine => threonine (module M00018, complete in this genome)]
1. L-Aspartate => 4-Phospho-L-aspartate. ATP + L-Aspartate <=> ADP + 4-Phospho-L-aspartate (R00480, EC 2.7.2.4). Catalysed by aspartate kinase: ask (I601_1530).
2. 4-Phospho-L-aspartate => L-Aspartate 4-semialdehyde. L-Aspartate 4-semialdehyde + Orthophosphate + NADP+ <=> 4-Phospho-L-aspartate + NADPH + H+ (R02291, EC 1.2.1.11). Catalysed by aspartate-semialdehyde dehydrogenase: asd (I601_1531).
3. L-Aspartate 4-semialdehyde <=> L-Homoserine. L-Homoserine + NAD+ <=> L-Aspartate 4-semialdehyde + NADH + H+ (R01773, EC 1.1.1.3). Catalysed by homoserine dehydrogenase: hom (I601_3943). Alternatively: L-Homoserine + NADP+ <=> L-Aspartate 4-semialdehyde + NADPH + H+ (R01775, EC 1.1.1.3). Catalysed by homoserine dehydrogenase: hom.
4. L-Homoserine => O-Phospho-L-homoserine. ATP + L-Homoserine <=> ADP + O-Phospho-L-homoserine (R01771, EC 2.7.1.39). Catalysed by homoserine kinase: thrB (I601_3941).
5. O-Phospho-L-homoserine => L-Threonine. O-Phospho-L-homoserine + H2O <=> L-Threonine + Orthophosphate (R01466, EC 4.2.3.1). Catalysed by threonine synthase: thrC_1 (I601_0528), thrC_2 (I601_3942).

[Serine biosynthesis, glycerate-3P => serine (module M00020, complete in this genome)]
1. 3-Phospho-D-glycerate <=> 3-Phosphonooxypyruvate. 3-Phospho-D-glycerate + NAD+ <=> 3-Phosphonooxypyruvate + NADH + H+ (R01513, EC 1.1.1.95). Catalysed by D-3-phosphoglycerate dehydrogenase / 2-oxoglutarate reductase: serA (I601_0499).
2. 3-Phosphonooxypyruvate <=> O-Phospho-L-serine. O-Phospho-L-serine + 2-Oxoglutarate <=> 3-Phosphonooxypyruvate + L-Glutamate (R04173, EC 2.6.1.52). Catalysed by phosphoserine aminotransferase: serC (I601_0701).
3. O-Phospho-L-serine => L-Serine. O-Phospho-L-serine + H2O <=> L-Serine + Orthophosphate (R00582, EC 3.1.3.3). Catalysed by phosphoserine phosphatase: serB_2 (I601_3380).

[Glycine cleavage system (module M00621, complete in this genome)]
1. Glycine + Lipoylprotein <=> [Protein]-S8-aminomethyldihydrolipoyllysine + CO2 (R03425, EC 1.4.4.2). Catalysed by glycine cleavage system P protein (glycine dehydrogenase): gcvP (I601_3247).
2. [Protein]-S8-aminomethyldihydrolipoyllysine + Tetrahydrofolate <=> Dihydrolipoylprotein + 5,10-Methylenetetrahydrofolate + Ammonia (R04125, EC 2.1.2.10). Catalysed by glycine cleavage system T protein (aminomethyltransferase): gcvT (I601_2885).
3. Dihydrolipoylprotein => Lipoylprotein. Dihydrolipoylprotein + NAD+ <=> Lipoylprotein + NADH + H+ (R03815, EC 1.8.1.4). Catalysed by dihydrolipoyl dehydrogenase: lpdC (I601_0223), pdhD_2 (I601_2882), pdhD_1 (I601_1185).
4. From the substrate of step 2: Glycine + Tetrahydrofolate => Ammonia + 5,10-Methylenetetrahydrofolate. Glycine + Tetrahydrofolate + NAD+ <=> 5,10-Methylenetetrahydrofolate + Ammonia + CO2 + NADH + H+ (R01221, EC 1.4.1.27). Catalysed by glycine cleavage system P protein (glycine dehydrogenase): gcvP; dihydrolipoyl dehydrogenase: lpdC, pdhD_2, pdhD_1; glycine cleavage system T protein (aminomethyltransferase): gcvT; glycine cleavage system H protein: gcvH (I601_3242).

[Further reactions]
- Betaine => N,N-Dimethylglycine. Betaine + NADH + H+ + Oxygen <=> N,N-Dimethylglycine + NAD+ + Formaldehyde + H2O (R13016, EC 1.14.13.251). Catalysed by glycine betaine monooxygenase A: nagG (I601_2559); glycine betaine monooxygenase B: I601_2560.
- L-Serine => Pyruvate. L-Serine <=> Pyruvate + Ammonia (R00220, EC 4.3.1.19). Catalysed by threonine dehydratase: tdcB (I601_2024), ilvA (I601_1458).
- L-Serine + L-Homocysteine => L-Cystathionine. L-Serine + L-Homocysteine <=> L-Cystathionine + H2O (R01290, EC 4.2.1.22). Catalysed by cystathionine beta-synthase: cbs (I601_1991).
- Betaine aldehyde => Betaine. Betaine aldehyde + NAD+ + H2O <=> Betaine + NADH + 2 H+ (R02565, EC 1.2.1.8). Catalysed by betaine-aldehyde dehydrogenase: gbsA (I601_0282), prr (I601_2587).
- Betaine aldehyde => Betaine. Betaine aldehyde + NADP+ + H2O <=> Betaine + NADPH + 2 H+ (R02566, EC 1.2.1.8). Catalysed by betaine-aldehyde dehydrogenase: gbsA, prr.
- L-Threonine <=> Glycine. L-Threonine <=> Glycine + Acetaldehyde (R00751, EC 4.1.2.48). Catalysed by threonine aldolase: ltaA (I601_2698).
- Aminoacetone => Methylglyoxal. Aminoacetone + H2O + Oxygen <=> Methylglyoxal + Ammonia + Hydrogen peroxide (R02529, EC 1.4.3.4). Catalysed by monoamine oxidase: puo_2 (I601_2810), puo_1 (I601_0540).
- Glycine <=> L-Allothreonine. L-Allothreonine <=> Glycine + Acetaldehyde (R06171, EC 4.1.2.48). Catalysed by threonine aldolase: ltaA.
- L-Threonine => 2-Oxobutanoate. L-Threonine <=> 2-Oxobutanoate + Ammonia (R00996, EC 4.3.1.19). Catalysed by threonine dehydratase: tdcB, ilvA.
- L-Serine => L-Cysteine. L-Serine + Hydrogen sulfide <=> L-Cysteine + H2O (R00891, EC 4.2.1.22). Catalysed by cystathionine beta-synthase: cbs.
- L-Serine => L-Tryptophan. L-Serine + Indoleglycerol phosphate <=> L-Tryptophan + D-Glyceraldehyde 3-phosphate + H2O (R02722, EC 4.2.1.20). Catalysed by tryptophan synthase alpha chain: trpA (I601_3684); tryptophan synthase beta chain: trpB (I601_3685).
- D-Glycerate => 2-Phospho-D-glycerate. D-Glycerate + ATP <=> 2-Phospho-D-glycerate + ADP (R08572, EC 2.7.1.165). Catalysed by glycerate 2-kinase: garK (I601_2642).
- 2-Phospho-D-glycerate <=> 3-Phospho-D-glycerate (R01518, EC 5.4.2.11). Catalysed by 2,3-bisphosphoglycerate-dependent phosphoglycerate mutase: gpmA (I601_1846); 2,3-bisphosphoglycerate-dependent phosphoglycerate mutase: pspB (I601_3273).

[Modules complete in this genome]
- Serine biosynthesis, glycerate-3P => serine (M00020)
- Threonine biosynthesis, aspartate => homoserine => threonine (M00018)
- Glycine cleavage system (M00621)
